# Protein modification > glycosylation > N-linked glycosylation > complex N-glycan maturation > class-II glucosidase II heterodimer > subunit alpha

Organism: Tarenaya hassleriana
Source: MapMan bin assignment (PLAZA 5.0)

Genes assigned to this bin (2):
- THA.LOC104800181
- THA.LOC104818415

Identifier: 18.1.1.6.2.1
Parent bin: Protein modification > glycosylation > N-linked glycosylation > complex N-glycan maturation > class-II glucosidase II heterodimer
